CTP biosynthesis via salvage pathway in Scytalopus superciliaris

Class: Pyrimidine metabolism. Proteins placed by automatic annotation (unreviewed entries).

Sub-pathway: CTP from cytidine
Step 1 of 3: uridine/cytidine kinase (EC 2.7.1.48). Genes: Uck1 (SCYSUP_R07977, A0A7L1YJ62), Uckl1_0 (SCYSUP_R08693, A0A7L1YY41), Uck2 (SCYSUP_R07742, A0A7L1YYV8)
  uridine + ATP = UMP + ADP + H(+) [RHEA:16825]
  cytidine + ATP = CMP + ADP + H(+) [RHEA:24674]
